L-leucine degradation in Arabidopsis lyrata subsp. lyrata

Class: Amino-acid degradation. Proteins placed by automatic annotation (unreviewed entries).

Sub-pathway: (S)-3-hydroxy-3-methylglutaryl-CoA from 3-isovaleryl-CoA
Step 2 of 3: methylcrotonoyl-CoA carboxylase (EC 6.4.1.4). Genes: ARALYDRAFT_328341 (D7MFS5)
  3-methylbut-2-enoyl-CoA + hydrogencarbonate + ATP = 3-methyl-(2E)-glutaconyl-CoA + ADP + phosphate + H(+) [RHEA:13589]
